Isoprenoid biosynthesis, nonmevalonate branch in Zea mays

Organism: Zea mays. PlantSEED functional roles with their genes and reactions; genes were assigned by protein similarity to curated Arabidopsis enzymes.

2-C-methyl-D-erythritol 4-phosphate cytidylyltransferase (EC 2.7.7.60)
  genes: LOC100272499 (GRMZM5G856881_P01), LOC103636414 (GRMZM2G172032_P01)
  CTP + H+ + 2-C-methyl-D-erythritol4-phosphate <=> PPi + 4--cytidine5-diphospho-2-C-methyl-D-erythritol
4-diphosphocytidyl-2-C-methyl-D-erythritol kinase (EC 2.7.1.148)
  genes: LOC100282760 (GRMZM5G859195_P02)
  ATP + 4--cytidine5-diphospho-2-C-methyl-D-erythritol <=> ADP + H+ + 2-phospho-4--cytidine5-diphospho-2-C-methyl-D-erythritol
1-deoxy-D-xylulose 5-phosphate synthase (EC 2.2.1.7)
  genes: LOC606484 (GRMZM2G137151_P01), LOC606430 (GRMZM2G493395_P02), LOC100384006 (GRMZM2G173641_P01)
  Pyruvate + H+ + Glyceraldehyde3-phosphate <=> CO2 + 1-deoxy-D-xylulose5-phosphate
1-deoxy-D-xylulose 5-phosphate reductoisomerase (EC 1.1.1.267)
  genes: LOC103637799 (GRMZM2G408703_P01), LOC100381401 (GRMZM2G054070_P02), GRMZM2G151344_P01, LOC103634738 (GRMZM2G036290_P02), GRMZM2G124171_P01, GRMZM2G379271_P01, LOC542023 (GRMZM2G056975_P01), GRMZM2G427511_P01
  NADP + 2-C-methyl-D-erythritol4-phosphate <=> NADPH + H+ + 1-deoxy-D-xylulose5-phosphate
4-hydroxy-3-methylbut-2-enyl diphosphate reductase (EC 1.17.1.2)
  genes: lw1 (GRMZM2G027059_P01)
  NADH + H+ + 1-Hydroxy-2-methyl-2-butenyl 4-diphosphate => H2O + NAD + Isopentenyldiphosphate
  NADH + H+ + 1-Hydroxy-2-methyl-2-butenyl 4-diphosphate => H2O + NAD + DMAPP
  NADPH + H+ + 1-Hydroxy-2-methyl-2-butenyl 4-diphosphate => H2O + NADP + DMAPP
  NADPH + H+ + 1-Hydroxy-2-methyl-2-butenyl 4-diphosphate => H2O + NADP + Isopentenyldiphosphate
Isopentenyl-diphosphate delta-isomerase (EC 5.3.3.2)
  genes: LOC100502421 (GRMZM2G145029_P01), LOC541901 (GRMZM2G108285_P01), LOC103630362 (GRMZM2G133082_P01)
  Isopentenyldiphosphate <=> DMAPP
1-hydroxy-2-methyl-2-(E)-butenyl 4-diphosphate synthase (EC 1.17.7.1)
  genes: LOC542690 (GRMZM2G137409_P01)
  H2O + 1-Hydroxy-2-methyl-2-butenyl 4-diphosphate + 2 Oxidized-ferredoxins <=> H+ + 2-C-methyl-D-erythritol2-4-cyclodiphosphate + 2 Reduced-ferredoxins
2-C-methyl-D-erythritol 2,4-cyclodiphosphate synthase (EC 4.6.1.12)
  genes: GRMZM5G835542_P01, AC209374.4_FGP002
  CMP + 2-C-methyl-D-erythritol2-4-cyclodiphosphate => 2-phospho-4--cytidine5-diphospho-2-C-methyl-D-erythritol

Class: Cofactors

MetaCyc pathways covered: methylerythritol phosphate pathway I